MapMan bin: Lipid metabolism > glycerolipid biosynthesis > phosphatidate > plastidial phosphatidate biosynthesis > lysophosphatidate acyltransferase (ATS2)
Species: Prasinoderma coloniale
Database: MapMan bin assignment (PLAZA 5.0)
Identifier: 5.2.1.1.3
Parent bin: Lipid metabolism > glycerolipid biosynthesis > phosphatidate > plastidial phosphatidate biosynthesis

Genes assigned to this bin (1):
- PRCOL_00000503
